Monobactam biosynthesis - Dolichospermum flos-aquae
KEGG pathway dfs00261
Organism: Dolichospermum flos-aquae (Prokaryotes > Bacteria > Cyanobacteriota > Dolichospermum)
Genes are placed on KEGG's reference pathway by orthology. The organism may not use every step.
Class: Metabolism > Biosynthesis of other secondary metabolites

[Reactions]
L-Aspartate => 4-Phospho-L-aspartate. ATP + L-Aspartate <=> ADP + 4-Phospho-L-aspartate (R00480, EC 2.7.2.4). Catalysed by aspartate kinase: HGD76_06995.
Sulfate => Adenylyl sulfate. ATP + Sulfate <=> Diphosphate + Adenylyl sulfate (R00529, EC 2.7.7.4). Catalysed by sulfate adenylyltransferase: sat (HGD76_07445).
Pyruvate + L-Aspartate 4-semialdehyde => (2S,4S)-4-Hydroxy-2,3,4,5-tetrahydrodipicolinate. L-Aspartate 4-semialdehyde + Pyruvate <=> (2S,4S)-4-Hydroxy-2,3,4,5-tetrahydrodipicolinate + H2O (R10147, EC 4.3.3.7). Catalysed by 4-hydroxy-tetrahydrodipicolinate synthase: dapA (HGD76_22440).
(2S,4S)-4-Hydroxy-2,3,4,5-tetrahydrodipicolinate => 2,3,4,5-Tetrahydrodipicolinate. 2,3,4,5-Tetrahydrodipicolinate + NAD+ + H2O <=> (2S,4S)-4-Hydroxy-2,3,4,5-tetrahydrodipicolinate + NADH + H+ (R04198, EC 1.17.1.8). Catalysed by 4-hydroxy-tetrahydrodipicolinate reductase: HGD76_15025.
(2S,4S)-4-Hydroxy-2,3,4,5-tetrahydrodipicolinate => 2,3,4,5-Tetrahydrodipicolinate. 2,3,4,5-Tetrahydrodipicolinate + NADP+ + H2O <=> (2S,4S)-4-Hydroxy-2,3,4,5-tetrahydrodipicolinate + NADPH + H+ (R04199, EC 1.17.1.8). Catalysed by 4-hydroxy-tetrahydrodipicolinate reductase: HGD76_15025.
(S)-4-Hydroxymandelate => 4-Hydroxyphenylglyoxylate. (S)-4-Hydroxymandelate + Oxygen <=> 4-Hydroxyphenylglyoxylate + Hydrogen peroxide (R06633, EC 1.1.3.46). Catalysed by 4-hydroxymandelate oxidase: HGD76_08665.

[Other genes on the map]
HGD76_22445: aspartate-semialdehyde dehydrogenase [K00133; EC 1.2.1.11]
